A KEGG organism pathway
Organism: Mycobacterium tuberculosis H37Rv (Prokaryotes > Bacteria > Actinomycetota > Mycobacterium)
Projected from a reference pathway through KEGG orthologs, so not all of it need apply to this organism.

## Reactions
5-Fluoromuconolactone => 2-Maleylacetate. 5-Fluoromuconolactone + H2O <=> 2-Maleylacetate + Hydrofluoric acid (R08120, EC 3.1.1.45). Catalysed by carboxymethylenebutenolidase: Rv2765, Rv2054.
4-Fluoromuconolactone => 2-Maleylacetate. 4-Fluoromuconolactone + H2O <=> 2-Maleylacetate + Hydrofluoric acid (R08121, EC 3.1.1.45). Catalysed by carboxymethylenebutenolidase: Rv2765, Rv2054.

The pathway described above: Fluorobenzoate degradation - Mycobacterium tuberculosis H37Rv
KEGG pathway mtu00364
Class: Metabolism > Xenobiotics biodegradation and metabolism
